MapMan bin: Phytohormone action > signalling peptides > NCRP (non-cysteine-rich-peptide) category > CIF-peptide activity > TWS-precursor polypeptide (TWS1)
Species: Beta vulgaris subsp. vulgaris
Database: MapMan bin assignment (MapMan store resource 534)
Identifier: 11.10.1.4.1
Parent bin: Phytohormone action > signalling peptides > NCRP (non-cysteine-rich-peptide) category > CIF-peptide activity

Genes assigned to this bin (1):
- bv1_015450_mgjn
